One subsystem of AGORA2 Dorea longicatena ERR1203969, a genome-scale metabolic model of Dorea longicatena ERR1203969, version 2.01: 3 reactions and 2 genes.

reaction | equation | compartment | EC | gene rule | PMID
4-Hydroxybutanoate:NAD+ oxidoreductase | 4-Hydroxybutanoate + NAD+ ⇌ H+ + NADH + Succinic semialdehyde | cytosol | 1.1.1.61 | ERR1203969.contigs.RAST.CDS.499 | -
Acetyl-CoA:acetoacetyl-CoA transferase, reversible | Acetoacetyl-CoA + Acetate ⇌ Acetoacetate + Acetyl-CoA | cytosol | 2.8.3.8 | ERR1203969.contigs.RAST.CDS.2229 and unknown gene | -
Acetyl-CoA:butyrate-CoA transferase, reversible | Acetate + Butanoyl-CoA ⇌ Acetyl-CoA + Butyrate | cytosol | 2.8.3.8 | unknown gene and ERR1203969.contigs.RAST.CDS.2229 | -

Subsystem: Butanoate metabolism